L-proline biosynthesis in Minwuia thermotolerans

Class: Amino-acid biosynthesis. Proteins placed by automatic annotation (unreviewed entries).

Sub-pathway: L-glutamate 5-semialdehyde from L-glutamate
Step 1 of 2: glutamate 5-kinase (EC 2.7.2.11). Genes: proB (CVT23_19745, A0A2M9FWX7)
  L-glutamate + ATP = L-glutamyl 5-phosphate + ADP [RHEA:14877]
Step 2 of 2: glutamate-5-semialdehyde dehydrogenase (EC 1.2.1.41). Genes: proA (CVT23_19740, A0A2M9FWY5)
  L-glutamate 5-semialdehyde + phosphate + NADP(+) = L-glutamyl 5-phosphate + NADPH + H(+) [RHEA:19541]

Sub-pathway: L-proline from L-glutamate 5-semialdehyde
Step 1 of 1: pyrroline-5-carboxylate reductase (EC 1.5.1.2). Genes: proC (CVT23_06815, A0A2M9G409)
  L-proline + NADP(+) = (S)-1-pyrroline-5-carboxylate + NADPH + 2 H(+) [RHEA:14109]
  L-proline + NAD(+) = (S)-1-pyrroline-5-carboxylate + NADH + 2 H(+) [RHEA:14105]
